Protoporphyrin-IX biosynthesis in Ornithinimicrobium humiphilum

Class: Porphyrin-containing compound metabolism. Proteins placed by automatic annotation (unreviewed entries).

Sub-pathway: 5-aminolevulinate from L-glutamyl-tRNA(Glu)
Step 1 of 2: glutamyl-tRNA reductase (EC 1.2.1.70). Genes: hemA (FB476_0442, A0A543KKI3)
  (S)-4-amino-5-oxopentanoate + tRNA(Glu) + NADP(+) = L-glutamyl-tRNA(Glu) + NADPH + H(+) [RHEA:12344]
Step 2 of 2: glutamate-1-semialdehyde 2,1-aminomutase (EC 5.4.3.8). Genes: hemL (FB476_0448, A0A543KKJ0)
  (S)-4-amino-5-oxopentanoate = 5-aminolevulinate [RHEA:14265]

Sub-pathway: coproporphyrinogen-III from 5-aminolevulinate
Step 1 of 4: porphobilinogen synthase (EC 4.2.1.24). Genes: FB476_0445 (A0A543KKR0)
  2 5-aminolevulinate = porphobilinogen + 2 H2O + H(+) [RHEA:24064]
Step 4 of 4: uroporphyrinogen decarboxylase (EC 4.1.1.37). Genes: hemE (FB476_1486, A0A543KNH0)
  uroporphyrinogen III + 4 H(+) = coproporphyrinogen III + 4 CO2 [RHEA:19865]
